Vesicle trafficking > post-Golgi trafficking > vesicle tethering > RAB-GTPase guanyl-nucleotide exchange > RAB-H1 GTPase nucleotide exchange factor (LOT)
Physcomitrium patens, MapMan bin assignment (PLAZA 5.0)

Identifier: 22.3.4.3.1
Parent bin: Vesicle trafficking > post-Golgi trafficking > vesicle tethering > RAB-GTPase guanyl-nucleotide exchange

Genes assigned to this bin (2):
- LOC112273334 (uncharacterized LOC112273334)
- LOC112276079 (uncharacterized LOC112276079)
